Phospholipid metabolism in Actinobaculum suis

Class: Lipid metabolism. Proteins placed by automatic annotation (unreviewed entries).

Other members. Genes: SAMN05421878_10181 (A0A1B9BF79)
